Pathway: Monobactam biosynthesis - Streptomyces hygroscopicus subsp. jinggangensis TL01
KEGG pathway sho00261
Organism: Streptomyces hygroscopicus subsp. jinggangensis TL01 (Prokaryotes > Bacteria > Actinomycetota > Streptomyces)
Derived from the reference map by orthology, which does not show that the pathway is active here.
Class: Metabolism > Biosynthesis of other secondary metabolites

Monobactams are beta-lactam antibiotics containing a monocyclic beta-lactam nucleus, which is structurally different from penicillin and cephalosporin core structures with another fused ring. This diagram shows biosynthesis of nocardicin A, a naturally occurring monobactam, via the pentapeptide formed by condensation of L-4-hydroxyphenylglycine (L-pHPG), L-arginine and L-serine. Other naturally occurring monobactams are also shown but the biosynthetic pathway is not yet fully characterized. Sulfazecin and other 3-aminomonobactamic acid derivatives are derived from serine or threonine, and tabtoxinine-beta-lactam is a phytotoxin. Aztreonam, a synthetic monobactam originally isolated as SQ 26,180 from Chromobacterium violaceum, is the first clinically used monobactam.

Reactions
L-4-Hydroxyphenylglycine + L-Arginine + L-Serine => Nocardicin G. 5 ATP + 3 L-4-Hydroxyphenylglycine + L-Arginine + L-Serine + H2O <=> 5 AMP + 5 Diphosphate + Nocardicin G + L-4-Hydroxyphenylglycyl-L-arginine (R10880). Catalysed by MbtH protein: SHJGH_0434, SHJGH_1230, SHJGH_1612, SHJGH_5694, SHJGH_7891.
L-Aspartate => 4-Phospho-L-aspartate. ATP + L-Aspartate <=> ADP + 4-Phospho-L-aspartate (R00480, EC 2.7.2.4). Catalysed by aspartate kinase: SHJGH_5173.
Sulfate => Adenylyl sulfate. ATP + Sulfate <=> Diphosphate + Adenylyl sulfate (R00529, EC 2.7.7.4). Catalysed by sulfate adenylyltransferase subunit 1: SHJGH_6944; sulfate adenylyltransferase subunit 2: SHJGH_6945.
Pyruvate + L-Aspartate 4-semialdehyde => (2S,4S)-4-Hydroxy-2,3,4,5-tetrahydrodipicolinate. L-Aspartate 4-semialdehyde + Pyruvate <=> (2S,4S)-4-Hydroxy-2,3,4,5-tetrahydrodipicolinate + H2O (R10147, EC 4.3.3.7). Catalysed by 4-hydroxy-tetrahydrodipicolinate synthase: SHJGH_3128, SHJGH_3777, SHJGH_6591.
(2S,4S)-4-Hydroxy-2,3,4,5-tetrahydrodipicolinate => 2,3,4,5-Tetrahydrodipicolinate. 2,3,4,5-Tetrahydrodipicolinate + NAD+ + H2O <=> (2S,4S)-4-Hydroxy-2,3,4,5-tetrahydrodipicolinate + NADH + H+ (R04198, EC 1.17.1.8). Catalysed by 4-hydroxy-tetrahydrodipicolinate reductase: SHJGH_6586.
(2S,4S)-4-Hydroxy-2,3,4,5-tetrahydrodipicolinate => 2,3,4,5-Tetrahydrodipicolinate. 2,3,4,5-Tetrahydrodipicolinate + NADP+ + H2O <=> (2S,4S)-4-Hydroxy-2,3,4,5-tetrahydrodipicolinate + NADPH + H+ (R04199, EC 1.17.1.8). Catalysed by 4-hydroxy-tetrahydrodipicolinate reductase: SHJGH_6586.
L-Tyrosine + 4-Hydroxyphenylglyoxylate => L-4-Hydroxyphenylglycine + 3-(4-Hydroxyphenyl)pyruvate. 4-Hydroxyphenylglyoxylate + L-Tyrosine <=> L-4-Hydroxyphenylglycine + 3-(4-Hydroxyphenyl)pyruvate (R06626, EC 2.6.1.103). Catalysed by (S)-3,5-dihydroxyphenylglycine transaminase: SHJGH_1040.
(S)-4-Hydroxymandelate => 4-Hydroxyphenylglyoxylate. (S)-4-Hydroxymandelate + Oxygen <=> 4-Hydroxyphenylglyoxylate + Hydrogen peroxide (R06633, EC 1.1.3.46). Catalysed by 4-hydroxymandelate oxidase: SHJGH_8202.

Other genes on the map
SHJGH_3907: aspartate-semialdehyde dehydrogenase [K00133; EC 1.2.1.11]
SHJGH_5174: aspartate-semialdehyde dehydrogenase [K00133; EC 1.2.1.11]

Compounds on the reference map, across all species
S-Adenosyl-L-methionine; Pyruvate; L-Aspartate; Sulfate; L-Arginine; L-Serine; L-Tyrosine; L-Threonine; Adenylyl sulfate; L-Aspartate 4-semialdehyde; Isonocardicin A; 3-(4-Hydroxyphenyl)pyruvate; Nocardicin E; Nocardicin A; 4-Phospho-L-aspartate; (S)-4-Hydroxymandelate; 4-Hydroxyphenylglyoxylate; 2,3,4,5-Tetrahydrodipicolinate; N-Acetyl-L-2-amino-6-oxopimelate; L-4-Hydroxyphenylglycine; SQ 26180; Nocardicin C; Isonocardicin C; Nocardicin G; (2S,4S)-4-Hydroxy-2,3,4,5-tetrahydrodipicolinate; C20911; C20912; C20913; C20914; C20915; C20916; Tabtoxin; Tabtoxinine-beta-lactam; Isotabtoxin; Tabtoxinine-delta-lactam; N1-Acetyl-tabtoxinine-beta-lactam; Sulfazecin; MM 42842; 3alpha-Hydroxy-3-aminoacylmonobactamic acid

Related pathways
Alanine, aspartate and glutamate metabolism; Glycine, serine and threonine metabolism; Lysine biosynthesis; Phenylalanine, tyrosine and tryptophan biosynthesis
